Organism: Hymenobacter jeollabukensis. Proteins placed by automatic annotation (unreviewed entries).

Sub-pathway: 2-hydroxy-3-oxobutyl phosphate from D-ribulose 5-phosphate
Step 1 of 1: 3,4-dihydroxy-2-butanone-4-phosphate synthase (EC 4.1.99.12); GTP cyclohydrolase II (EC 3.5.4.25). Genes: ribBA (FDY95_00930, A0A5R8WXU7)
  D-ribulose 5-phosphate = (2S)-2-hydroxy-3-oxobutyl phosphate + formate + H(+) [RHEA:18457]
  GTP + 4 H2O = 2,5-diamino-6-hydroxy-4-(5-phosphoribosylamino)-pyrimidine + formate + 2 phosphate + 3 H(+) [RHEA:23704]

Sub-pathway: 5-amino-6-(D-ribitylamino)uracil from GTP
Step 2 of 4: diaminohydroxyphosphoribosylaminopyrimidine deaminase (EC 3.5.4.26); 5-amino-6-(5-phosphoribosylamino)uracil reductase (EC 1.1.1.193). Genes: ribD (FDY95_05420, A0A5R8WTZ2)
  2,5-diamino-6-hydroxy-4-(5-phosphoribosylamino)-pyrimidine + H2O + H(+) = 5-amino-6-(5-phospho-D-ribosylamino)uracil + NH4(+) [RHEA:21868]
  5-amino-6-(5-phospho-D-ribitylamino)uracil + NADP(+) = 5-amino-6-(5-phospho-D-ribosylamino)uracil + NADPH + H(+) [RHEA:17845]

Sub-pathway: riboflavin from 2-hydroxy-3-oxobutyl phosphate and 5-amino-6-(D-ribitylamino)uracil
Step 1 of 2: 6,7-dimethyl-8-ribityllumazine synthase (EC 2.5.1.78). Genes: ribH (FDY95_04760, A0A5R8WTL2)
  (2S)-2-hydroxy-3-oxobutyl phosphate + 5-amino-6-(D-ribitylamino)uracil = 6,7-dimethyl-8-(1-D-ribityl)lumazine + phosphate + 2 H2O + H(+) [RHEA:26152]

Pathway: riboflavin biosynthesis (cofactor biosynthesis) in Hymenobacter jeollabukensis.
